FMN biosynthesis in Psittacicella melopsittaci

Class: Cofactor biosynthesis. Proteins placed by automatic annotation (unreviewed entries).

Sub-pathway: FMN from riboflavin (ATP route)
Step 1 of 1: riboflavin kinase (EC 2.7.1.26); FAD synthase (EC 2.7.7.2). Genes: ribF (CJP74_05185, A0A3A1Y1E6)
  riboflavin + ATP = FMN + ADP + H(+) [RHEA:14357]
  FMN + ATP + H(+) = FAD + diphosphate [RHEA:17237]
